One subsystem of Gut microbiome atlas model msp_0680c, a genome-scale metabolic model of Muribaculaceae bacterium sp8 (metagenomic species pangenome msp_0680c): 20 reactions.
The model file names no subsystems; reactions are grouped by the subsystem or pathway that their identifiers have in BiGG, VMH, KEGG or MetaCyc, so a group may be only a fragment of its pathway.

reaction | equation | compartment | EC | gene rule | PMID
2-Oxoglutaramate amidohydrolase | H2O + 2-Oxoglutaramate => NH3 + 2-Oxoglutarate | cytosol | 3.5.1.3 | - | -
L-Glutamate:NADP+ oxidoreductase (transaminating) | NADPH + 2-Oxoglutarate + L-Glutamine + H+ => NADP + 2 L-Glutamate | cytosol | 1.4.1.13 | - | -
L-Glutamate:ammonia ligase (ADP-forming) | ATP + NH3 + L-Glutamate => ADP + Phosphate + L-Glutamine + H+ | cytosol | 6.3.1.2 | - | -
L-Glutamine amidohydrolase | H2O + L-Glutamine => NH3 + L-Glutamate | cytosol | 3.5.1.2, 3.5.1.38, 6.3.5.5 | - | -
L-Alanine:2-oxoglutarate aminotransferase | 2-Oxoglutarate + L-Alanine <=> Pyruvate + L-Glutamate | cytosol | 2.6.1.2 | - | -
L-Alanine:NAD+ oxidoreductase (deaminating) | NADH + NH3 + Pyruvate + H+ => H2O + NAD + L-Alanine | cytosol | 1.4.1.1 | - | -
L-Glutamate 1-carboxy-lyase | L-Glutamate + H+ => CO2 + GABA | cytosol | 4.1.1.15, 4.1.1.19 | - | -
4-Aminobutanoate:2-oxoglutarate aminotransferase | 2-Oxoglutarate + GABA <=> L-Glutamate + 4-Oxobutanoate | cytosol | 2.6.1.19 | - | -
L-Aspartate:2-oxoglutarate aminotransferase | 2-Oxoglutarate + L-Aspartate <=> L-Glutamate + Oxaloacetate | cytosol | 2.6.1.1 | - | -
Succinate-semialdehyde:NAD+ oxidoreductase | H2O + NAD + 4-Oxobutanoate => NADH + Succinate + 2 H+ | cytosol | 1.2.1.16, 1.2.1.24 | - | -
Succinate-semialdehyde:NADP+ oxidoreductase | H2O + NADP + 4-Oxobutanoate => NADPH + Succinate + 2 H+ | cytosol | 1.2.1.16 | - | -
L-aspartate:L-glutamine amido-ligase (AMP-forming) | H2O + ATP + L-Aspartate + L-Glutamine => PPi + AMP + L-Glutamate + L-Asparagine | cytosol | 6.3.5.4 | - | -
L-Asparagine amidohydrolase | H2O + L-Asparagine => NH3 + L-Aspartate | cytosol | 3.5.1.1, 3.5.1.38 | - | -
L-Aspartic acid:oxygen oxidoreductase (deaminating) | H2O + O2 + L-Aspartate => NH3 + H2O2 + Oxaloacetate | cytosol | 1.4.3.2, 1.4.3.16 | - | -
L-Aspartate:ammonia ligase (AMP-forming) | ATP + NH3 + L-Aspartate => PPi + AMP + L-Asparagine | cytosol | 6.3.1.1 | - | -
L-Citrulline:L-aspartate ligase (AMP-forming) | ATP + L-Aspartate + Citrulline <=> PPi + AMP + L-Argininosuccinate | cytosol | 6.3.4.5 | - | -
N-(L-Argininosuccinate) arginie-lyase | L-Argininosuccinate => L-Arginine + Fumarate | cytosol | 4.3.2.1 | - | -
L-Glutamine:D-fructose-6-phosphate aminotransferase (hexose | L-Glutamine + D-fructose-6-phosphate => L-Glutamate + D-Glucosamine phosphate | cytosol | 2.6.1.16 | - | -
L-Glutamate:NADP+ oxidoreductase (deaminating) | NADPH + NH3 + 2-Oxoglutarate + H+ => H2O + NADP + L-Glutamate | cytosol | 1.4.1.3, 1.4.1.4 | - | -
2-Oxosuccinamate amidohydrolase | H2O + 2-Oxosuccinamate => NH3 + Oxaloacetate | cytosol | 3.5.1.3 | - | -

Subsystem: Alanine, aspartate and glutamate metabolism